N(7)-methylguanine-tRNA biosynthesis in Brumimicrobium aurantiacum

Class: tRNA modification. Proteins placed by automatic annotation (unreviewed entries).

Member: tRNA (guanine(46)-N(7))-methyltransferase (EC 2.1.1.33). Genes: trmB (DXU93_00650, A0A3E1F0Y2)
  guanosine(46) in tRNA + S-adenosyl-L-methionine = N(7)-methylguanosine(46) in tRNA + S-adenosyl-L-homocysteine [RHEA:42708]
